# Starch and sucrose metabolism - Paenibacillus konkukensis
KEGG pathway pkp00500
Organism: Paenibacillus konkukensis (Prokaryotes > Bacteria > Bacilli > Paenibacillus)
The steps and any description are KEGG's general ones. This genome's genes are matched to them by orthology.
Class: Metabolism > Carbohydrate metabolism

Glycogen biosynthesis, glucose-1P => glycogen/starch (module M00854, complete in this genome):
1. D-Glucose 1-phosphate => UDP-glucose. UTP + D-Glucose 1-phosphate <=> Diphosphate + UDP-glucose (R00289, EC 2.7.7.9). Catalysed by UTP--glucose-1-phosphate uridylyltransferase: gtaB_1 (SK3146_01170), gtaB_2 (SK3146_03167), gtaB_3 (SK3146_03588), gtaB_4 (SK3146_04984), gtaB_5 (SK3146_06535).
2. UDP-glucose => Amylose. Reaction R00292. No gene is listed for this step.
3. From the substrate of step 1: D-Glucose 1-phosphate => ADP-glucose. ATP + D-Glucose 1-phosphate <=> Diphosphate + ADP-glucose (R00948, EC 2.7.7.27). Catalysed by glucose-1-phosphate adenylyltransferase: glgD_1 (SK3146_01008), glgC_1 (SK3146_01009), glgC_2 (SK3146_04584), glgD_2 (SK3146_05549), glgC_3 (SK3146_05550).
4. ADP-glucose => Amylose. ADP-glucose + Amylose <=> ADP + Amylose (R02421, EC 2.4.1.21). Catalysed by starch synthase: glgA (SK3146_01007).
5. Amylose <=> Starch (R02110, EC 2.4.1.18). Catalysed by 1,4-alpha-glucan branching enzyme: glgB (SK3146_01010).

Glycogen degradation, glycogen => glucose-6P (module M00855, partly present):
1. Starch => D-Glucose 1-phosphate. Starch + Orthophosphate <=> Amylose + D-Glucose 1-phosphate (R02111, EC 2.4.1.1). Catalysed by glycogen phosphorylase: malP (SK3146_02582).
2. D-Glucose 1-phosphate <=> D-Glucose 6-phosphate (R08639, EC 5.4.2.2). Catalysed by phosphoglucomutase: pgcA_1 (SK3146_03663), pgcA_2 (SK3146_05547).

Further reactions:
  D-Glucose => D-Glucose 6-phosphate. ATP + D-Glucose <=> ADP + D-Glucose 6-phosphate (R00299, EC 2.7.1.2). Catalysed by glucokinase: glcK_1 (SK3146_03521), glkA_1 (SK3146_04772), glkA_2 (SK3146_05912), glcK_2 (SK3146_06149).
  beta-D-Glucose 1-phosphate <=> D-Glucose 6-phosphate (R11310, EC 5.4.2.6). Catalysed by beta-phosphoglucomutase: yvdM_2 (SK3146_03115).
  D-Glucose 6-phosphate <=> D-Fructose 6-phosphate (R00771, EC 5.3.1.9). Catalysed by glucose-6-phosphate isomerase: pgi (SK3146_03131).
  Cellobiose => D-Glucose. Cellobiose + H2O <=> 2 D-Glucose (R00306, EC 3.2.1.21). Catalysed by beta-glucosidase: bglX_1 (SK3146_01652), bglX_2 (SK3146_01804), bglB (SK3146_05554).
  Cellodextrin => Cellobiose + D-Glucose. Cellodextrin + (n-2) H2O <=> (n-2) D-Glucose + Cellobiose (R02887, EC 3.2.1.21). Catalysed by beta-glucosidase: bglX_1, bglX_2, bglB.
  Dextrin => D-Glucose. Dextrin + H2O <=> D-Glucose + Dextrin (R01791, EC 3.2.1.10). Catalysed by oligo-1,6-glucosidase: malL (SK3146_02896).
  Sucrose => D-Glucose + D-Fructose. Sucrose + H2O <=> D-Fructose + D-Glucose (R00801, EC 3.2.1.10). Catalysed by oligo-1,6-glucosidase: malL.
  D-Fructose => D-Fructose 6-phosphate. ATP + D-Fructose <=> ADP + D-Fructose 6-phosphate (R00760, EC 2.7.1.4). Catalysed by fructokinase: gmuE (SK3146_00269), iolC_2 (SK3146_03013), iolC_3 (SK3146_04448).
  Isomaltose => D-Glucose. Isomaltose + H2O <=> alpha-D-Glucose + D-Glucose (R01718, EC 3.2.1.10). Catalysed by oligo-1,6-glucosidase: malL.
  beta-D-Glucoside => D-Glucose. beta-D-Glucoside + H2O <=> D-Glucose + ROH (R03527, EC 3.2.1.21). Catalysed by beta-glucosidase: bglX_1, bglX_2, bglB.

Modules complete in this genome:
  Glycogen biosynthesis, glucose-1P => glycogen/starch (M00854)
